UMP biosynthesis via salvage pathway in Thiomicrorhabdus xiamenensis

Class: Pyrimidine metabolism. Proteins placed by automatic annotation (unreviewed entries).

Sub-pathway: UMP from uracil
Step 1 of 1: uracil phosphoribosyltransferase (EC 2.4.2.9). Genes: upp (HQN79_07370, A0A7D4P4P5)
  UMP + diphosphate = 5-phospho-alpha-D-ribose 1-diphosphate + uracil [RHEA:13017]
